Erythritol degradation in Labrys okinawensis

Class: Carbohydrate metabolism. Proteins placed by automatic annotation (unreviewed entries).

Member: L-erythrulose-1-phosphate isomerase (EC 5.3.1.33). Genes: tpiA (C5L14_24335, A0A2S9Q6S5), C5L14_01760 (A0A2S9QJ16)
  L-erythrulose 1-phosphate = D-erythrulose 4-phosphate [RHEA:49588]
